# Oxidative phosphorylation - Flagellimonas marinaquae
KEGG pathway maqi00190
Organism: Flagellimonas marinaquae (Prokaryotes > Bacteria > Bacteroidota > Flagellimonas)
The steps and any description are KEGG's general ones. This genome's genes are matched to them by orthology.
Class: Metabolism > Energy metabolism

Reactions
  Succinate + Quinone => Fumarate + Hydroquinone. Quinone + Succinate <=> Hydroquinone + Fumarate (R02164, EC 1.3.5.1). Catalysed by succinate dehydrogenase flavoprotein subunit: LDL77_09410; succinate dehydrogenase iron-sulfur subunit: LDL77_09405; succinate dehydrogenase cytochrome b subunit: LDL77_09415.

Other genes on the map
  LDL77_01650: NAD(P)/FAD-dependent oxidoreductase [K03885; EC 1.6.5.9]
  LDL77_02590: NAD(P)/FAD-dependent oxidoreductase [K03885; EC 1.6.5.9]
  LDL77_14425: NAD(P)/FAD-dependent oxidoreductase [K03885; EC 1.6.5.9]
  LDL77_16130: NAD(P)/FAD-dependent oxidoreductase [K03885; EC 1.6.5.9]
  cyoE (LDL77_11925): heme o synthase [K02257; EC 2.5.1.141]
  LDL77_11940: cytochrome C oxidase subunit IV family protein [K02277; EC 7.1.1.9]
  LDL77_11930: cytochrome c oxidase subunit 3 [K02276; EC 7.1.1.9]
  LDL77_11935: cytochrome c oxidase subunit 3 [K02276; EC 7.1.1.9]
  LDL77_11845: cbb3-type cytochrome c oxidase subunit I [K02274; EC 7.1.1.9]
  LDL77_11840: cytochrome c oxidase subunit II [K02275; EC 7.1.1.9]
  LDL77_03360: COX15/CtaA family protein [K02259; EC 1.17.99.9]
  ccoN (LDL77_11420): cytochrome-c oxidase, cbb3-type subunit I [K15862; EC 7.1.1.9]
  LDL77_11425: CcoQ/FixQ family Cbb3-type cytochrome c oxidase assembly chaperone [K00407]
  LDL77_11430: c-type cytochrome [K00406]
  atpA (LDL77_09250): F0F1 ATP synthase subunit alpha [K02111; EC 7.1.2.2, 7.2.2.1]
  atpD (LDL77_07345): F0F1 ATP synthase subunit beta [K02112; EC 7.1.2.2, 7.2.2.1]
  atpG (LDL77_09255): ATP synthase F1 subunit gamma [K02115]
  atpH (LDL77_09245): ATP synthase F1 subunit delta [K02113]
  LDL77_07340: F0F1 ATP synthase subunit epsilon [K02114]
  atpB (LDL77_09230): F0F1 ATP synthase subunit A [K02108]
  LDL77_09240: F0F1 ATP synthase subunit B [K02109]
  atpE (LDL77_09235): ATP synthase F0 subunit C [K02110]
  LDL77_12335: inorganic diphosphatase [K01507; EC 3.6.1.1]
  ppk1 (LDL77_14600): polyphosphate kinase 1 [K00937; EC 2.7.4.1]

Modules complete in this genome
  Cytochrome c oxidase, cbb3-type (M00156)
  Cytochrome c oxidase, prokaryotes (M00155)
  F-type ATPase, prokaryotes and chloroplasts (M00157)
